A KEGG organism pathway
Organism: Phycicoccus endophyticus (Prokaryotes > Bacteria > Actinomycetota > Phycicoccus)
The steps and any description are KEGG's general ones. This genome's genes are matched to them by orthology.

## Genes
H9L10_07705: Rne/Rng family ribonuclease [K08300; EC 3.1.26.12]
eno (H9L10_01475): phosphopyruvate hydratase [K01689; EC 4.2.1.11]
H9L10_04075: polyribonucleotide nucleotidyltransferase [K00962; EC 2.7.7.8]
H9L10_03380: ATP-dependent DNA helicase RecQ [K03654; EC 5.6.2.4]
rho (H9L10_08800): transcription termination factor Rho [K03628]
dnaK (H9L10_12330): molecular chaperone DnaK [K04043]
groL (H9L10_00720): chaperonin GroEL [K04077; EC 5.6.1.7]
groL (H9L10_01740): chaperonin GroEL [K04077; EC 5.6.1.7]
H9L10_00055: RNA degradosome polyphosphate kinase [K00937; EC 2.7.4.1]
ppk2 (H9L10_06360): polyphosphate kinase 2 [K22468; EC 2.7.4.34]
ppk2 (H9L10_12720): polyphosphate kinase 2 [K22468; EC 2.7.4.34]

Name of this pathway: RNA degradation - Phycicoccus endophyticus
KEGG pathway pei03018
Class: Genetic Information Processing > Folding, sorting and degradation
